A KEGG organism pathway
Organism: Roseobacter ponti (Prokaryotes > Bacteria > Alphaproteobacteria > Roseobacter)
The steps and any description are KEGG's general ones. This genome's genes are matched to them by orthology.

Reactions:
Phosphatidate => CDP-diacylglycerol. CTP + Phosphatidate <=> Diphosphate + CDP-diacylglycerol (R01799, EC 2.7.7.41). Catalysed by phosphatidate cytidylyltransferase: G3256_09415.
sn-Glycero-3-phosphocholine => sn-Glycerol 3-phosphate + Choline. sn-Glycero-3-phosphocholine + H2O <=> Choline + sn-Glycerol 3-phosphate (R01030, EC 3.1.4.46). Catalysed by glycerophosphoryl diester phosphodiesterase: G3256_04050.
sn-Glycerol 3-phosphate <=> Glycerone phosphate. sn-Glycerol 3-phosphate + NAD+ <=> Glycerone phosphate + NADH + H+ (R00842, EC 1.1.1.94). Catalysed by glycerol-3-phosphate dehydrogenase (NAD(P)+): G3256_00200, G3256_10745.
1-Acyl-sn-glycerol 3-phosphate => Phosphatidate. Phosphatidate + CoA <=> 1-Acyl-sn-glycerol 3-phosphate + Acyl-CoA (R02241, EC 2.3.1.51). Catalysed by 1-acyl-sn-glycerol-3-phosphate acyltransferase: G3256_15465.
sn-Glycerol 3-phosphate <=> Glycerone phosphate. sn-Glycerol 3-phosphate + NADP+ <=> Glycerone phosphate + NADPH + H+ (R00844, EC 1.1.1.94). Catalysed by glycerol-3-phosphate dehydrogenase (NAD(P)+): G3256_00200, G3256_10745.
sn-Glycerol 3-phosphate <=> Glycerone phosphate. sn-Glycerol 3-phosphate + FAD <=> Glycerone phosphate + FADH2 (R00848, EC 1.1.5.3). Catalysed by glycerol-3-phosphate dehydrogenase: glpD (G3256_11445).
sn-Glycerol 3-phosphate => 1-Acyl-sn-glycerol 3-phosphate. sn-Glycerol 3-phosphate + Acyl-CoA <=> 1-Acyl-sn-glycerol 3-phosphate + CoA (R00851, EC 2.3.1.15). Catalysed by glycerol-3-phosphate O-acyltransferase: G3256_15265.
sn-Glycerol 3-phosphate => 1-Acyl-sn-glycerol 3-phosphate. Acyl phosphate + sn-Glycerol 3-phosphate <=> 1-Acyl-sn-glycerol 3-phosphate + Orthophosphate (R12241, EC 2.3.1.275). Catalysed by acyl phosphate:glycerol-3-phosphate acyltransferase: plsY (G3256_14540).
sn-Glycero-3-phosphoethanolamine => Ethanolamine + sn-Glycerol 3-phosphate. sn-Glycero-3-phosphoethanolamine + H2O <=> Ethanolamine + sn-Glycerol 3-phosphate (R01470, EC 3.1.4.46). Catalysed by glycerophosphoryl diester phosphodiesterase: G3256_04050.
CDP-diacylglycerol => Phosphatidylglycerophosphate. CDP-diacylglycerol + sn-Glycerol 3-phosphate <=> CMP + Phosphatidylglycerophosphate (R01801, EC 2.7.8.5). Catalysed by CDP-diacylglycerol---glycerol-3-phosphate 3-phosphatidyltransferase: pgsA (G3256_15650).
Phosphatidylglycerophosphate => Phosphatidylglycerol. Phosphatidylglycerophosphate + H2O <=> Phosphatidylglycerol + Orthophosphate (R02029, EC 3.1.3.27). Catalysed by phosphatidylglycerophosphatase A: G3256_09180.
CDP-diacylglycerol + Phosphatidylglycerol => Cardiolipin. Phosphatidylglycerol + CDP-diacylglycerol <=> Cardiolipin + CMP (R02030, EC 2.7.8.41). Catalysed by cardiolipin synthase (CMP-forming): pgsA.
Phosphatidylglycerol => Cardiolipin. 2 Phosphatidylglycerol <=> Cardiolipin + Glycerol (R07390, EC 2.7.8.-). Catalysed by cardiolipin synthase A/B: G3256_03610, cls (G3256_14710).
Phosphatidylglycerol => Cardiolipin. Phosphatidylglycerol + Phosphatidylethanolamine <=> Cardiolipin + Ethanolamine (R11062, EC 2.7.8.-). Catalysed by cardiolipin synthase C: G3256_10910.
CDP-diacylglycerol => Phosphatidylcholine. CDP-diacylglycerol + Choline <=> CMP + Phosphatidylcholine (R05794, EC 2.7.8.24). Catalysed by phosphatidylcholine synthase: G3256_04780.

Other genes on the map:
G3256_05800: alpha/beta hydrolase [K01048; EC 3.1.1.5]

Compounds on the reference map, across all species:
Acyl-CoA; L-Serine; Acetaldehyde; sn-Glycerol 3-phosphate; Glycerone phosphate; Choline; Phosphatidylcholine; Ethanolamine; CDP-diacylglycerol; CDP-choline; Phosphatidylglycerol; Ethanolamine phosphate; Phosphatidylethanolamine; Phosphatidate; CDP-glycerol; CDP-ethanolamine; Choline phosphate; sn-Glycerol 1-phosphate; 1,2-Diacyl-sn-glycerol; sn-Glycero-3-phosphocholine; 1-Acyl-sn-glycerol 3-phosphate; 1-Phosphatidyl-D-myo-inositol; N-Methylethanolamine phosphate; sn-Glycero-3-phosphoethanolamine; Phosphatidyl-N-methylethanolamine; Acetylcholine; Phosphatidylserine; Acylglycerone phosphate; 1-Acylglycerophosphoinositol; L-Serine-phosphoethanolamine; Phosphatidylglycerophosphate; 2-Acyl-sn-glycerol 3-phosphate; 1-Acyl-sn-glycero-3-phosphocholine; 2-Acyl-sn-glycero-3-phosphocholine; Phosphatidyl-N-dimethylethanolamine; 1-Acyl-sn-glycero-3-phosphoethanolamine; 3-(O-Geranylgeranyl)-sn-glycerol 1-phosphate; 2,3-Bis-(O-geranylgeranyl)-sn-glycerol 1-phosphate; 2-Acyl-sn-glycero-3-phosphoethanolamine; 2-Acyl-sn-glycero-3-phosphoserine; Aminoacyl-phosphatidylglycerol; Cardiolipin; Triethanolamine; Diethanolamine; Phosphodimethylethanolamine; CDP-2,3-bis-(O-geranylgeranyl)-sn-glycerol; 1-Acyl-sn-glycero-3-phosphoserine; 1-Acyl-sn-glycero-3-phosphoglycerol; Monolysocardiolipin; Diacylglycerylhomoserine; Diacylglyceryl-N,N,N-trimethylhomoserine; 2,3-Bis-(O-geranylgeranyl)-sn-glycero-1-phospho-L-serine; 2,3-Bis-(O-phytanyl)-sn-glycerol 1-phosphate; Heptaprenylglyceryl phosphate; Heptaprenylglycerol; Diacetylheptaprenylglycerol

The pathway described above: Glycerophospholipid metabolism - Roseobacter ponti
KEGG pathway rpon00564
Class: Metabolism > Lipid metabolism

Related pathways:
Glycolysis / Gluconeogenesis; Glycine, serine and threonine metabolism; Glycerolipid metabolism; Inositol phosphate metabolism; Pyruvate metabolism
